Organism: Tolumonas auensis DSM 9187. Proteins placed by automatic annotation (unreviewed entries).

Sub-pathway: phosphatidylglycerol from CDP-diacylglycerol
Step 2 of 2: phosphatidylglycerophosphatase (EC 3.1.3.27). Genes: Tola_2519 (C4LAD8)
  a 1,2-diacyl-sn-glycero-3-phospho-(1'-sn-glycero-3'-phosphate) + H2O = a 1,2-diacyl-sn-glycero-3-phospho-(1'-sn-glycerol) + phosphate [RHEA:33751]

Pathway: phosphatidylglycerol biosynthesis (phospholipid metabolism) in Tolumonas auensis DSM 9187.
